# Photosynthesis > photophosphorylation > photosystem II > assembly > thylakoid biogenesis factor (CPSFL1)

Organism: Lolium perenne
Source: MapMan bin assignment (PLAZA 5.0)

Genes assigned to this bin (1):
- V3.Lp_chr6_0G2868

Identifier: 1.1.1.3.25
Parent bin: Photosynthesis > photophosphorylation > photosystem II > assembly
